A KEGG organism pathway
Organism: Bifidobacterium animalis subsp. lactis Bl-04 (Prokaryotes > Bacteria > Actinomycetota > Bifidobacterium)
Genes are placed on KEGG's reference pathway by orthology. The organism may not use every step.

Reactions
2-Oxo-3-hydroxy-4-phosphobutanoate <=> O-Phospho-4-hydroxy-L-threonine. O-Phospho-4-hydroxy-L-threonine + 2-Oxoglutarate <=> 2-Oxo-3-hydroxy-4-phosphobutanoate + L-Glutamate (R05085, EC 2.6.1.52). Catalysed by phosphoserine aminotransferase: Balac_0451.
D-Ribose 5-phosphate + D-Glyceraldehyde 3-phosphate + L-Glutamine => Pyridoxal phosphate. D-Ribose 5-phosphate + D-Glyceraldehyde 3-phosphate + L-Glutamine <=> Pyridoxal phosphate + L-Glutamate + 3 H2O + Orthophosphate (R10089, EC 4.3.3.6). Catalysed by pyridoxal 5'-phosphate synthase pdxS subunit: Balac_1397; pyridoxal 5'-phosphate synthase pdxT subunit: Balac_1398.
O-Phospho-4-hydroxy-L-threonine => 4-Hydroxy-L-threonine. O-Phospho-4-hydroxy-L-threonine + H2O <=> 4-Hydroxy-L-threonine + Orthophosphate (R05086, EC 4.2.3.1). Catalysed by threonine synthase: Balac_0738.
Pyridoxine <=> Pyridoxal. Pyridoxine + NADP+ <=> Pyridoxal + NADPH + H+ (R01708, EC 1.1.1.65). Catalysed by pyridoxine 4-dehydrogenase: Balac_0330.
Pyridoxal => Pyridoxal phosphate. ATP + Pyridoxal <=> ADP + Pyridoxal phosphate (R00174, EC 2.7.1.35). Catalysed by pyridoxine kinase: Balac_1064.
Pyridoxine => Pyridoxine phosphate. ATP + Pyridoxine <=> ADP + Pyridoxine phosphate (R01909, EC 2.7.1.35). Catalysed by pyridoxine kinase: Balac_1064.
Pyridoxamine => Pyridoxamine phosphate. ATP + Pyridoxamine <=> ADP + Pyridoxamine phosphate (R02493, EC 2.7.1.35). Catalysed by pyridoxine kinase: Balac_1064.

The pathway described above: Vitamin B6 metabolism - Bifidobacterium animalis subsp. lactis Bl-04
KEGG pathway blc00750
Class: Metabolism > Metabolism of cofactors and vitamins

Modules complete in this genome
Pyridoxal phosphate biosynthesis, R5P + glyceraldehyde-3P + glutamine => pyridoxal-P (M00916)
